MapMan bin: Protein biosynthesis > ribosome biogenesis > large ribosomal subunit (LSU) > LSU processome > 60S ribosomal subunit cytoplasmic maturation > ribosome assembly factor (eIF6)
Species: Musa acuminata
Database: MapMan bin assignment (PLAZA 5.0)
Identifier: 17.1.2.2.3.8
Parent bin: Protein biosynthesis > ribosome biogenesis > large ribosomal subunit (LSU) > LSU processome > 60S ribosomal subunit cytoplasmic maturation

Genes assigned to this bin (2):
- Ma11_g09130
- Ma10_g18270
